Ectoine biosynthesis in Acinetobacter venetianus RAG-1 = CIP 110063

Class: Amine and polyamine biosynthesis. Proteins placed by automatic annotation (unreviewed entries).

Sub-pathway: L-ectoine from L-aspartate 4-semialdehyde
Step 1 of 3: diaminobutyrate--2-oxoglutarate transaminase (EC 2.6.1.76). Genes: F959_03048 (N8YGW4)
  L-2,4-diaminobutanoate + 2-oxoglutarate = L-aspartate 4-semialdehyde + L-glutamate [RHEA:11160]
Step 2 of 3: diaminobutyrate acetyltransferase (EC 2.3.1.178). Genes: ectA (F959_03047, N8YH67)
  L-2,4-diaminobutanoate + acetyl-CoA = (2S)-4-acetamido-2-aminobutanoate + CoA + H(+) [RHEA:16901]
Step 3 of 3: ectoine synthase (EC 4.2.1.108). Genes: ectC (F959_03049, N8ZWB4)
  (2S)-4-acetamido-2-aminobutanoate = L-ectoine + H2O [RHEA:17281]
